Urea cycle in Spizaetus tyrannus

Class: Nitrogen metabolism. Proteins placed by automatic annotation (unreviewed entries).

Sub-pathway: (N(omega)-L-arginino)succinate from L-aspartate and L-citrulline
Step 1 of 1: argininosuccinate synthase (EC 6.3.4.5). Genes: Ass1 (SPITYR_R05067, A0A7L0C7B0)
  L-citrulline + L-aspartate + ATP = 2-(N(omega)-L-arginino)succinate + AMP + diphosphate + H(+) [RHEA:10932]
